# Porphyrin metabolism - Jiella pelagia
KEGG pathway jie00860
Organism: Jiella pelagia (Prokaryotes > Bacteria > Alphaproteobacteria > Jiella)
Projected from a reference pathway through KEGG orthologs, so not all of it need apply to this organism.
Class: Metabolism > Metabolism of cofactors and vitamins

Porphyrins are a group of chemical compounds with the backbone ring structure consisting of four linked pyrrole units. Metal complexes of porphyrins, as well as those of corrinoids with the one-carbon shorter ring structure, play important biological roles. They include iron-containing heme, magnesium-containing chlorophyll, nickel-containing coenzyme F430 and cobalt-containing cobamide (such as vitamin B12 coenzyme) as shown in this map.

Heme biosynthesis, plants and bacteria, glutamate => heme (module M00121, partly present)
1. L-Glutamate => L-Glutamyl-tRNA(Glu). tRNA(Glu) + L-Glutamate + ATP <=> L-Glutamyl-tRNA(Glu) + Diphosphate + AMP (R05578, EC 6.1.1.17). Catalysed by glutamyl-tRNA synthetase: gltX (OH818_08360).
2. L-Glutamyl-tRNA(Glu) => (S)-4-Amino-5-oxopentanoate. Reaction R04109. No gene is listed for this step.
3. (S)-4-Amino-5-oxopentanoate => 5-Aminolevulinate. 5-Aminolevulinate <=> (S)-4-Amino-5-oxopentanoate (R02272, EC 5.4.3.8). Catalysed by glutamate-1-semialdehyde 2,1-aminomutase: OH818_19255.
4. 5-Aminolevulinate => Porphobilinogen. 2 5-Aminolevulinate <=> Porphobilinogen + 2 H2O (R00036, EC 4.2.1.24). Catalysed by porphobilinogen synthase: hemB (OH818_12400).
5. Porphobilinogen => Hydroxymethylbilane. 4 Porphobilinogen + H2O <=> Hydroxymethylbilane + 4 Ammonia (R00084, EC 2.5.1.61). Catalysed by hydroxymethylbilane synthase: hemC (OH818_23320).
6. Hydroxymethylbilane => Uroporphyrinogen III. Reaction R03165. No gene is listed for this step.
7. Uroporphyrinogen III => Coproporphyrinogen III. Uroporphyrinogen III <=> Coproporphyrinogen III + 4 CO2 (R03197, EC 4.1.1.37). Catalysed by uroporphyrinogen decarboxylase: hemE (OH818_11500).
8. Coproporphyrinogen III => Protoporphyrinogen IX. Coproporphyrinogen III + Oxygen <=> Protoporphyrinogen IX + 2 CO2 + 2 H2O (R03220, EC 1.3.3.3). Catalysed by coproporphyrinogen III oxidase: hemF (OH818_21305). Alternatively: Coproporphyrinogen III + 2 S-Adenosyl-L-methionine <=> Protoporphyrinogen IX + 2 CO2 + 2 L-Methionine + 2 5'-Deoxyadenosine (R06895, EC 1.3.98.3). Catalysed by oxygen-independent coproporphyrinogen III oxidase: hemN (OH818_16460).
9. Protoporphyrinogen IX => Protoporphyrin. Protoporphyrinogen IX + 3 Acceptor <=> Protoporphyrin + 3 Reduced acceptor (R12605, EC 1.3.99.-). Catalysed by protoporphyrinogen IX oxidase: hemJ (OH818_11505).
10. Protoporphyrin => Heme. Protoporphyrin + Fe2+ <=> Heme + 2 H+ (R00310, EC 4.98.1.1). Catalysed by protoporphyrin/coproporphyrin ferrochelatase: hemH (OH818_05680).

Cobalamin biosynthesis, cobyrinate a,c-diamide => cobalamin (module M00122, partly present)
1. Cob(II)yrinate a,c diamide => Adenosyl cobyrinate a,c diamide. 2 ATP + 2 Cob(II)yrinate a,c diamide + [Reduced NADPH---hemoprotein reductase] <=> 2 Triphosphate + 2 Adenosyl cobyrinate a,c diamide + [Oxidized NADPH---hemoprotein reductase] (R12184, EC 2.5.1.17). Catalysed by cob(I)alamin adenosyltransferase: cobO (OH818_10435).
2. Adenosyl cobyrinate a,c diamide => Adenosyl cobyrinate hexaamide. Adenosyl cobyrinate a,c diamide + 4 L-Glutamine + 4 ATP + 4 H2O <=> Adenosyl cobyrinate hexaamide + 4 L-Glutamate + 4 Orthophosphate + 4 ADP (R05225, EC 6.3.5.10). Catalysed by adenosylcobyric acid synthase: OH818_08165.
3. Adenosyl cobyrinate hexaamide => Adenosyl cobinamide. ATP + Adenosyl cobyrinate hexaamide + (R)-1-Aminopropan-2-ol <=> ADP + Orthophosphate + Adenosyl cobinamide (R07302, EC 6.3.1.10). Catalysed by cobalamin biosynthesis protein CobC: cobD (OH818_18225); adenosylcobinamide-phosphate synthase: cbiB (OH818_18230).
4. Adenosyl cobinamide => Adenosyl cobinamide phosphate. Adenosyl cobinamide + ATP <=> Adenosyl cobinamide phosphate + ADP (R05221, EC 2.7.1.156). Catalysed by adenosylcobinamide kinase / adenosylcobinamide-phosphate guanylyltransferase: cobU (OH818_10455). Alternatively: Adenosyl cobinamide + GTP <=> Adenosyl cobinamide phosphate + GDP (R06558, EC 2.7.1.156). Catalysed by adenosylcobinamide kinase / adenosylcobinamide-phosphate guanylyltransferase: cobU.
Alternative to steps 3-4: Adenosyl cobyrinate hexaamide => Adenosyl cobinamide phosphate. Adenosyl cobyrinate hexaamide + D-1-Aminopropan-2-ol O-phosphate + ATP <=> Adenosyl cobinamide phosphate + ADP + Orthophosphate (R06529, EC 6.3.1.10). Catalysed by cobalamin biosynthesis protein CobC: cobD; adenosylcobinamide-phosphate synthase: cbiB.
5. Adenosyl cobinamide phosphate => Adenosine-GDP-cobinamide. Adenosyl cobinamide phosphate + GTP <=> Adenosine-GDP-cobinamide + Diphosphate (R05222, EC 2.7.7.62). Catalysed by adenosylcobinamide kinase / adenosylcobinamide-phosphate guanylyltransferase: cobU.
6. New starting compound: Dimethylbenzimidazole => N1-(5-Phospho-alpha-D-ribosyl)-5,6-dimethylbenzimidazole. Nicotinate D-ribonucleotide + Dimethylbenzimidazole <=> Nicotinate + N1-(5-Phospho-alpha-D-ribosyl)-5,6-dimethylbenzimidazole + H+ (R04148, EC 2.4.2.21). Catalysed by nicotinate-nucleotide--dimethylbenzimidazole phosphoribosyltransferase: cobT (OH818_18260).
7. N1-(5-Phospho-alpha-D-ribosyl)-5,6-dimethylbenzimidazole => alpha-Ribazole. Reaction R04594. No gene is listed for this step.
8. Adenosine-GDP-cobinamide + alpha-Ribazole => Cobamide coenzyme. Cobamide coenzyme + GMP <=> Adenosine-GDP-cobinamide + alpha-Ribazole (R05223, EC 2.7.8.26). Catalysed by adenosylcobinamide-GDP ribazoletransferase: cobS (OH818_18255).

Further reactions
Cobalt-sirohydrochlorin => Cobalt-factor III. Cobalt-sirohydrochlorin + S-Adenosyl-L-methionine <=> Cobalt-factor III + S-Adenosyl-L-homocysteine (R05808, EC 2.1.1.151). Catalysed by precorrin-2/cobalt-factor-2 C20-methyltransferase: cobI (OH818_18795).
Cobalt-precorrin 4 => Cobalt-precorrin 5A. Cobalt-precorrin 4 + S-Adenosyl-L-methionine <=> Cobalt-precorrin 5A + S-Adenosyl-L-homocysteine (R05810, EC 2.1.1.271). Catalysed by precorrin-4/cobalt-precorrin-4 C11-methyltransferase: cobM (OH818_18205).
Cobalt-precorrin 5B => Cobalt-precorrin 6. Cobalt-precorrin 5B + S-Adenosyl-L-methionine <=> Cobalt-precorrin 6 + S-Adenosyl-L-homocysteine (R07773, EC 2.1.1.195). Catalysed by cobalt-precorrin-5B (C1)-methyltransferase: OH818_18215.
Cobalt-precorrin 6 => Cobalt-dihydro-precorrin 6. Cobalt-precorrin 6 + NADH + H+ <=> Cobalt-dihydro-precorrin 6 + NAD+ (R05812, EC 1.3.1.106). Catalysed by precorrin-6A/cobalt-precorrin-6A reductase: OH818_18210.
Cobalt-dihydro-precorrin 6 => Cobalt-precorrin 7. Cobalt-dihydro-precorrin 6 + S-Adenosyl-L-methionine <=> Cobalt-precorrin 7 + S-Adenosyl-L-homocysteine + CO2 (R07774, EC 2.1.1.196). Catalysed by precorrin-6B C5,15-methyltransferase / cobalt-precorrin-6B C5,C15-methyltransferase: cbiE (OH818_18790).
Cobalt-precorrin 7 => Cobalt-precorrin 8. Cobalt-precorrin 7 + S-Adenosyl-L-methionine <=> Cobalt-precorrin 8 + S-Adenosyl-L-homocysteine (R07775, EC 2.1.1.289). Catalysed by precorrin-6B C5,15-methyltransferase / cobalt-precorrin-6B C5,C15-methyltransferase: cbiE.
Cobalt-precorrin 8 <=> Cobyrinate (R05814, EC 5.4.99.60). Catalysed by precorrin-8X/cobalt-precorrin-8 methylmutase: OH818_18785.
Precorrin 2 => Precorrin 3A. S-Adenosyl-L-methionine + Precorrin 2 <=> S-Adenosyl-L-homocysteine + Precorrin 3A + H+ (R03948, EC 2.1.1.130). Catalysed by precorrin-2/cobalt-factor-2 C20-methyltransferase: cobI.
Precorrin 4 => Precorrin 5. S-Adenosyl-L-methionine + Precorrin 4 <=> S-Adenosyl-L-homocysteine + Precorrin 5 (R05181, EC 2.1.1.133). Catalysed by precorrin-4/cobalt-precorrin-4 C11-methyltransferase: cobM.
Precorrin 6X => Precorrin 6Y. Precorrin 6Y + NADP+ <=> Precorrin 6X + NADPH + H+ (R05150, EC 1.3.1.54). Catalysed by precorrin-6A/cobalt-precorrin-6A reductase: OH818_18210.
Precorrin 6Y => Precorrin 8X. 2 S-Adenosyl-L-methionine + Precorrin 6Y <=> 2 S-Adenosyl-L-homocysteine + Precorrin 8X + CO2 (R05149, EC 2.1.1.132). Catalysed by precorrin-6B C5,15-methyltransferase / cobalt-precorrin-6B C5,C15-methyltransferase: cbiE.
Precorrin 8X <=> Hydrogenobyrinate (R05177, EC 5.4.99.61). Catalysed by precorrin-8X/cobalt-precorrin-8 methylmutase: OH818_18785.
Hydrogenobyrinate a,c diamide => Cob(II)yrinate a,c diamide. Hydrogenobyrinate a,c diamide + Cobalt ion + ATP + H2O <=> Cob(II)yrinate a,c diamide + Orthophosphate + ADP + H+ (R05227, EC 6.6.1.2). Catalysed by cobaltochelatase CobS: cobS (OH818_20845).
Coproporphyrin III => Fe-coproporphyrin III. Fe-coproporphyrin III + 2 H+ <=> Coproporphyrin III + Fe2+ (R11329, EC 4.99.1.9). Catalysed by protoporphyrin/coproporphyrin ferrochelatase: hemH.
Glycine => 5-Aminolevulinate. Succinyl-CoA + Glycine <=> 5-Aminolevulinate + CoA + CO2 (R00830, EC 2.3.1.37). Catalysed by 5-aminolevulinate synthase: hemA (OH818_14015).
Cob(II)yrinate a,c diamide => Cob(I)yrinate a,c diamide. 2 Cob(II)yrinate a,c diamide + Reduced FMN <=> 2 Cob(I)yrinate a,c diamide + FMN + 2 H+ (R05218, EC 1.16.8.-). Catalysed by cob(II)yrinic acid a,c-diamide reductase: OH818_22320.
Cob(I)yrinate a,c diamide => Adenosyl cobyrinate a,c diamide. Cob(I)yrinate a,c diamide + ATP <=> Adenosyl cobyrinate a,c diamide + Triphosphate (R05220, EC 2.5.1.17). Catalysed by cob(I)alamin adenosyltransferase: cobO.
Uroporphyrinogen I => Coproporphyrinogen I. Uroporphyrinogen I <=> Coproporphyrinogen I + 4 CO2 (R04972, EC 4.1.1.37). Catalysed by uroporphyrinogen decarboxylase: hemE.
Protoporphyrin => Magnesium protoporphyrin. ATP + Protoporphyrin + Magnesium cation + H2O <=> ADP + Orthophosphate + Magnesium protoporphyrin + 2 H+ (R03877, EC 6.6.1.1). Catalysed by magnesium chelatase subunit D: OH818_18195; magnesium chelatase subunit I: bchI (OH818_18200).
Magnesium protoporphyrin => Magnesium protoporphyrin monomethyl ester. S-Adenosyl-L-methionine + Magnesium protoporphyrin <=> S-Adenosyl-L-homocysteine + Magnesium protoporphyrin monomethyl ester (R04237, EC 2.1.1.11). Catalysed by magnesium-protoporphyrin O-methyltransferase: bchM (OH818_05110).
Magnesium protoporphyrin monomethyl ester => 13(1)-Hydroxy-magnesium-protoporphyrin IX 13-monomethyl ester. Magnesium protoporphyrin monomethyl ester + NADPH + H+ + Oxygen <=> 13(1)-Hydroxy-magnesium-protoporphyrin IX 13-monomethyl ester + NADP+ + H2O (R06265, EC 1.14.13.81). Catalysed by magnesium-protoporphyrin IX monomethyl ester (oxidative) cyclase: acsF (OH818_05080).
13(1)-Hydroxy-magnesium-protoporphyrin IX 13-monomethyl ester => 13(1)-Oxo-magnesium-protoporphyrin IX 13-monomethyl ester. 13(1)-Hydroxy-magnesium-protoporphyrin IX 13-monomethyl ester + NADPH + H+ + Oxygen <=> 13(1)-Oxo-magnesium-protoporphyrin IX 13-monomethyl ester + NADP+ + 2 H2O (R06266, EC 1.14.13.81). Catalysed by magnesium-protoporphyrin IX monomethyl ester (oxidative) cyclase: acsF.
13(1)-Oxo-magnesium-protoporphyrin IX 13-monomethyl ester => Divinylprotochlorophyllide. 13(1)-Oxo-magnesium-protoporphyrin IX 13-monomethyl ester + NADPH + H+ + Oxygen <=> Divinylprotochlorophyllide + NADP+ + 2 H2O (R06267, EC 1.14.13.81). Catalysed by magnesium-protoporphyrin IX monomethyl ester (oxidative) cyclase: acsF.
Divinylprotochlorophyllide => Protochlorophyllide. Divinylprotochlorophyllide + 2 H+ <=> Protochlorophyllide (R06271). Catalysed by divinyl protochlorophyllide a 8-vinyl-reductase: bchJ (OH818_10695).
Chlorophyllide => Chlorophyll a. Chlorophyllide + Phytyl diphosphate <=> Chlorophyll a + Diphosphate (R06284, EC 2.5.1.62). Catalysed by chlorophyll/bacteriochlorophyll a synthase: chlG (OH818_05155).
Chlorophyllide => 3-Vinylbacteriochlorophyllide a. Chlorophyllide + 2 Reduced ferredoxin + ATP + H2O + 2 H+ <=> 3-Vinylbacteriochlorophyllide a + 2 Oxidized ferredoxin + ADP + Orthophosphate (R09053, EC 1.3.7.15). Catalysed by 3,8-divinyl chlorophyllide a/chlorophyllide a reductase subunit X: OH818_18155; 3,8-divinyl chlorophyllide a/chlorophyllide a reductase subunit Y: bchY (OH818_18150); 3,8-divinyl chlorophyllide a/chlorophyllide a reductase subunit Z: bchZ (OH818_18145).
3-Vinylbacteriochlorophyllide a => 3-Hydroxyethylbacteriochlorophyllide a. 3-Vinylbacteriochlorophyllide a + H2O <=> 3-Hydroxyethylbacteriochlorophyllide a (R09054, EC 4.2.1.165). Catalysed by 3-vinyl bacteriochlorophyllide hydratase: bchF (OH818_05135).
3-Hydroxyethylbacteriochlorophyllide a => Bacteriochlorophyllide a. 3-Hydroxyethylbacteriochlorophyllide a + NAD+ <=> Bacteriochlorophyllide a + NADH + H+ (R09055, EC 1.1.1.396). Catalysed by bacteriochlorophyllide a dehydrogenase: bchC (OH818_18160).
Bacteriochlorophyllide b => Geranylgeranyl bacteriochlorophyllide b. Bacteriochlorophyllide b + Geranylgeranyl diphosphate <=> Geranylgeranyl bacteriochlorophyllide b + Diphosphate (R11517, EC 2.5.1.133). Catalysed by chlorophyll/bacteriochlorophyll a synthase: chlG.
Geranylgeranyl bacteriochlorophyllide b => Bacteriochlorophyll b. Geranylgeranyl bacteriochlorophyllide b + 3 NADPH + 3 H+ <=> Bacteriochlorophyll b + 3 NADP+ (R11518, EC 1.3.1.111). Catalysed by geranylgeranyl diphosphate/geranylgeranyl-bacteriochlorophyllide a reductase: OH818_05165.
Bacteriochlorophyllide a => Geranylgeranyl bacteriochlorophyllide a. Geranylgeranyl diphosphate + Bacteriochlorophyllide a <=> Geranylgeranyl bacteriochlorophyllide a + Diphosphate (R11514, EC 2.5.1.133). Catalysed by chlorophyll/bacteriochlorophyll a synthase: chlG.
Geranylgeranyl bacteriochlorophyllide a => Bacteriochlorophyll a. Bacteriochlorophyll a + 3 NADP+ <=> Geranylgeranyl bacteriochlorophyllide a + 3 NADPH + 3 H+ (R11226, EC 1.3.1.111). Catalysed by geranylgeranyl diphosphate/geranylgeranyl-bacteriochlorophyllide a reductase: OH818_05165.
Chlorophyllide => 3-Hydroxyethylchlorophyllide a. Chlorophyllide + H2O <=> 3-Hydroxyethylchlorophyllide a (R09059, EC 4.2.1.165). Catalysed by 3-vinyl bacteriochlorophyllide hydratase: bchF.
3-Hydroxyethylchlorophyllide a => 3-Hydroxyethylbacteriochlorophyllide a. 3-Hydroxyethylchlorophyllide a + 2 Reduced ferredoxin + ATP + H2O + 2 H+ <=> 3-Hydroxyethylbacteriochlorophyllide a + 2 Oxidized ferredoxin + ADP + Orthophosphate (R09060, EC 1.3.7.15). Catalysed by 3,8-divinyl chlorophyllide a/chlorophyllide a reductase subunit X: OH818_18155; 3,8-divinyl chlorophyllide a/chlorophyllide a reductase subunit Y: bchY; 3,8-divinyl chlorophyllide a/chlorophyllide a reductase subunit Z: bchZ.
Chlorophyllide b => Chlorophyll b. Chlorophyllide b + Phytyl diphosphate <=> Chlorophyll b + Diphosphate (R09067, EC 2.5.1.62). Catalysed by chlorophyll/bacteriochlorophyll a synthase: chlG.
Protochlorophyllide => Chlorophyllide. Chlorophyllide + Oxidized ferredoxin + 2 ADP + 2 Orthophosphate <=> Protochlorophyllide + Reduced ferredoxin + 2 ATP + 2 H2O (R06282, EC 1.3.7.7). Catalysed by light-independent protochlorophyllide reductase subunit L: bchL (OH818_05115); light-independent protochlorophyllide reductase subunit N: OH818_05130; light-independent protochlorophyllide reductase subunit B: bchB (OH818_05125).
Heme => Heme O. Heme + H2O + trans,trans-Farnesyl diphosphate <=> Heme O + Diphosphate (R07411, EC 2.5.1.141). Catalysed by heme o synthase: OH818_14175.
Heme O => Heme A. Heme O + H2O + 2 Acceptor <=> Heme A + 2 Reduced acceptor (R07412, EC 1.17.99.9). Catalysed by heme a synthase: OH818_26290.
Heme => Biliverdin-IX-delta + Fe2+. Heme + 3 Reduced acceptor + 3 Oxygen <=> Biliverdin-IX-delta + CO + Fe2+ + 3 Acceptor + 3 H2O (R11816, EC 1.14.99.58). Catalysed by heme oxygenase (biliverdin-IX-beta and delta-forming): OH818_04495.
Heme => Biliverdin-IX-beta + Fe2+. Heme + 3 Reduced acceptor + 3 Oxygen <=> Biliverdin-IX-beta + CO + Fe2+ + 3 Acceptor + 3 H2O (R11817, EC 1.14.99.58). Catalysed by heme oxygenase (biliverdin-IX-beta and delta-forming): OH818_04495.
Cob(I)alamin => Cobamide coenzyme. ATP + Cob(I)alamin <=> Triphosphate + Cobamide coenzyme (R01492, EC 2.5.1.17). Catalysed by cob(I)alamin adenosyltransferase: cobO.
Cobinamide => Adenosyl cobinamide. ATP + Cobinamide <=> Triphosphate + Adenosyl cobinamide (R07268, EC 2.5.1.17). Catalysed by cob(I)alamin adenosyltransferase: cobO.

Compounds on the reference map, across all species
L-Glutamate; Heme; Glycine; L-Threonine; Cobamide coenzyme; 5-Aminolevulinate; Bilirubin; Biliverdin; Cytochrome c; Cob(II)alamin; Siroheme; Cob(I)alamin; Porphobilinogen; Aquacob(III)alamin; Hydroxymethylbilane; Uroporphyrinogen III; Protoporphyrinogen IX; Hemoglobin; Chlorophyllide; Protoporphyrin; Precorrin 2; Uroporphyrin III; 4,5-Dioxopentanoate; Cyanocobalamin; Protochlorophyllide; L-Glutamyl-tRNA(Glu); Transferrin[Fe(II)]2; Dimethylbenzimidazole; Transferrin[Fe(III)]2; (R)-1-Aminopropan-2-ol; Coproporphyrinogen III; Aminoimidazole ribotide; Magnesium protoporphyrin; (S)-4-Amino-5-oxopentanoate; D-1-Aminopropan-2-ol O-phosphate; Magnesium protoporphyrin monomethyl ester; N1-(5-Phospho-alpha-D-ribosyl)-5,6-dimethylbenzimidazole; Chlorophyll a; Chlorophyll b; Uroporphyrinogen I; Uroporphyrin I; Coproporphyrinogen I; Coproporphyrin I; Coproporphyrin III; Precorrin 3A; Cobyrinate; Cobinamide; alpha-Ribazole; Coenzyme F430; Sirohydrochlorin; Apoferritin; Apotransferrin; Oxyhemoglobin; Myoglobin; Cytochrome a; Catalase; Peroxidase; (3Z)-Phycocyanobilin; Bilirubin beta-diglucuronide; L-Urobilinogen; I-Urobilinogen; D-Urobilinogen; L-Urobilin; Urobilin; D-Urobilin; Pheophytin a; Bacteriopheophytin; (3Z)-Phycoerythrobilin; (3Z)-Phytochromobilin; Precorrin 6Y; Precorrin 6X; Hydrogenobyrinate; Precorrin 3B; Precorrin 4; Precorrin 8X; Precorrin 5; Hydrogenobyrinate a,c diamide; Cob(II)yrinate a,c diamide; Cob(I)yrinate a,c diamide; Adenosyl cobyrinate a,c diamide; Adenosyl cobyrinate hexaamide; Adenosyl cobinamide; Adenosyl cobinamide phosphate; Adenosine-GDP-cobinamide; Bacteriochlorophyll a; Bacteriochlorophyll b; Cobalt-sirohydrochlorin; Cobalt-precorrin 4; Cobalt-precorrin 6; Cobalt-dihydro-precorrin 6; Cobalt-precorrin 8; 15,16-Dihydrobiliverdin; 13(1)-Hydroxy-magnesium-protoporphyrin IX 13-monomethyl ester; 13(1)-Oxo-magnesium-protoporphyrin IX 13-monomethyl ester; Divinylprotochlorophyllide; Divinyl chlorophyllide a; Divinylchlorophyll a; Zn-Bacteriochlorophyll a; L-Threonine O-3-phosphate; Fe2+; Fe3+; Heme A; Heme O; Cobalt-precorrin 5A; Cobalt-precorrin 5B; Cobalt-precorrin 7; 7(1)-Hydroxychlorophyllide a; Chlorophyllide b; Cobalt-factor III; Pheophorbide a; Red chlorophyll catabolite; Pyropheophorbide a; Primary fluorescent chlorophyll catabolite; 7(1)-Hydroxychlorophyll a; 3-Vinylbacteriochlorophyllide a; 3-Hydroxyethylbacteriochlorophyllide a; 3-Hydroxyethylchlorophyllide a; Bacteriochlorophyllide a; Bacteriochlorophyllide b; 8-Ethyl-12-methyl-3-vinylbacteriochlorophyllide d; Bacteriochlorophyllide d; Bacteriochlorophyllide c; Bacteriochlorophyll d; Bacteriochlorophyll c; Ferritin; 5-Oxo-delta-bilirubin; Geranylgeranyl bacteriochlorophyllide a; Fe-coproporphyrin III; 8,12-Diethyl-3-vinylbacteriochlorophyllide d; 12-Ethyl-8-propyl-3-vinylbacteriochlorophyllide d; 12-Ethyl-8-isobutyl-3-vinylbacteriochlorophyllide d; 8-Ethyl-12-methylbacteriochlorophyllide d; 8,12-Diethylbacteriochlorophyllide d; 12-Ethyl-8-propylbacteriochlorophyllide d; 12-Ethyl-8-isobutylbacteriochlorophyllide d; Geranylgeranyl bacteriochlorophyllide b; Nickel-sirohydrochlorin; Nickel-sirohydrochlorin a,c-diamide; 15,17(3)-Seco-F430-17(3)-acid; Bacteriochlorophyllide e; Biliverdin-IX-delta; Biliverdin-IX-beta; 5-Hydroxybenzimidazole; 12,18-Didecarboxysiroheme; Dihydro-heme d1; Heme d1; 5-Methoxybenzimidazole; 5-Methoxy-6-methylbenzimidazole

Related pathways
Purine metabolism; Alanine, aspartate and glutamate metabolism; Glycine, serine and threonine metabolism; Riboflavin metabolism
